A KEGG organism pathway
Organism: Halobacillus salinarum (Prokaryotes > Bacteria > Bacilli > Halobacillus)
Derived from the reference map by orthology, which does not show that the pathway is active here.
Only part of this genome's gene assignments is listed here.

Interactions and regulation (reference wiring, genes placed by orthology):
* beta-Lactam antibiotics inhibits MUN89_12265 [mrcA], MUN89_09565 [pbp1b] and MUN89_16470 [pbp2A].
* beta-Lactam antibiotics indirectly activates MUN89_00745 [oppA] group (MUN89_00745 [oppA], MUN89_02120 [oppA], MUN89_16140 [oppA], MUN89_16135 [oppB], MUN89_16120 [oppD], MUN89_16115 [oppF]).
* MUN89_00745 [oppA] group indirectly activates nagZ.

Genes:
* nagZ (MUN89_12785): beta-N-acetylhexosaminidase [K01207; EC 3.2.1.52]
* MUN89_09565: penicillin-binding protein [K03693]
* MUN89_12265: PBP1A family penicillin-binding protein [K05366; EC 2.4.99.28, 3.4.16.4]
* MUN89_16115: ATP-binding cassette domain-containing protein [K10823]
* MUN89_16470: PBP1A family penicillin-binding protein [K12555; EC 2.4.99.28, 3.4.16.4]
* MUN89_00745: peptide ABC transporter substrate-binding protein [K15580]
* MUN89_02120: peptide ABC transporter substrate-binding protein [K15580]
* MUN89_16140: peptide ABC transporter substrate-binding protein [K15580]
* MUN89_16135: ABC transporter permease [K15581]
* MUN89_16120: ABC transporter ATP-binding protein [K15583]

The pathway described above: beta-Lactam resistance - Halobacillus salinarum
KEGG pathway hsan01501
Class: Human Diseases > Drug resistance: antimicrobial
